starch biosynthesis in Pelvetia canaliculata
Subsystem of phaeogem Pelvetia canaliculata, a genome-scale metabolic model of Pelvetia canaliculata. It holds 5 reactions and 17 genes.

1. beta-D-Glucose 6-phosphate ketol-isomerase (PGLUCISOM-RXN)
   α-D-glucose 6-phosphate ⇌ β-D-fructofuranose 6-phosphate  (cytosol)
   Genes: (P_canaliculata_contig14550_5783_1) or (P_canaliculata_contig212_10534_1) or (P_canaliculata_contig112342_1594_1)

2. alpha-D-Glucose 1-phosphate 1,6-phosphomutase (PHOSPHOGLUCMUT-RXN)
   α-D-glucopyranose 1-phosphate ⇌ D-glucopyranose 6-phosphate  (cytosol)
   Genes: (P_canaliculata_contig1855_9349_1) or (P_canaliculata_contig8838_22693_1) or (P_canaliculata_contig1860_9387_1) or (P_canaliculata_contig36_14936_1) or (P_canaliculata_contig10038_98_1) or (P_canaliculata_contig8_21696_1) or (P_canaliculata_contig8_21686_1) or (P_canaliculata_contig143_5518_1 and P_canaliculata_contig1860_9387_1) or (P_canaliculata_contig1837_9285_1)

3. RXN-14372
   α-amylose → amylopectin  (cytosol)
   Genes: P_canaliculata_contig5260_18120_1 and P_canaliculata_contig2002_10073_1

4. ADP-glucose:1,4-alpha-D-glucan 4-alpha-D-glucosyltransferase (GLYCOGENSYN-RXN)
   ADP-α-D-glucose + a (1→4)-α-D-glucan ⇌ ADP + a (1→4)-α-D-glucan  (cytosol)
   Genes: (P_canaliculata_contig47106_17219_1 and P_canaliculata_contig328_14182_1) or (P_canaliculata_contig1413_5313_1)

5. RXN-14371
   a (1→4)-α-D-glucan → a (1,6)-α-D-glucosyl-(1,4)-α-glucan  (cytosol)
   Genes: P_canaliculata_contig5260_18120_1 and P_canaliculata_contig2002_10073_1

Genes: P_canaliculata_contig47106_17219_1, P_canaliculata_contig328_14182_1, P_canaliculata_contig1413_5313_1, P_canaliculata_contig14550_5783_1, P_canaliculata_contig212_10534_1, P_canaliculata_contig112342_1594_1, P_canaliculata_contig1855_9349_1, P_canaliculata_contig8838_22693_1, P_canaliculata_contig1860_9387_1, P_canaliculata_contig36_14936_1, P_canaliculata_contig10038_98_1, P_canaliculata_contig8_21696_1, P_canaliculata_contig8_21686_1, P_canaliculata_contig143_5518_1, P_canaliculata_contig1837_9285_1, P_canaliculata_contig5260_18120_1, P_canaliculata_contig2002_10073_1